# Galactose metabolism - Pseudomonas hefeiensis
KEGG pathway phef00052
Organism: Pseudomonas hefeiensis (Prokaryotes > Bacteria > other Gammaproteobacteria > Pseudomonas)
Genes are placed on KEGG's reference pathway by orthology. The organism may not use every step.
Class: Metabolism > Carbohydrate metabolism

Galactonate degradation, De Ley-Doudoroff pathway, galactonate => glycerate-3P (module M00552, complete in this genome):
(1) D-Galactonate => 2-Dehydro-3-deoxy-D-galactonate. D-Galactonate <=> 2-Dehydro-3-deoxy-D-galactonate + H2O (R03033, EC 4.2.1.6). Catalysed by galactonate dehydratase: dgoD (PSH57_08180).
(2) 2-Dehydro-3-deoxy-D-galactonate => 2-Dehydro-3-deoxy-6-phospho-D-galactonate. ATP + 2-Dehydro-3-deoxy-D-galactonate <=> ADP + 2-Dehydro-3-deoxy-6-phospho-D-galactonate (R03387, EC 2.7.1.58). Catalysed by 2-dehydro-3-deoxygalactonokinase: PSH57_08170.
(3) 2-Dehydro-3-deoxy-6-phospho-D-galactonate => D-Glyceraldehyde 3-phosphate. 2-Dehydro-3-deoxy-6-phospho-D-galactonate <=> Pyruvate + D-Glyceraldehyde 3-phosphate (R01064, EC 4.1.2.21). Catalysed by 2-dehydro-3-deoxyphosphogalactonate aldolase: PSH57_08175.
(4) D-Glyceraldehyde 3-phosphate => 3-Phospho-D-glyceroyl phosphate. D-Glyceraldehyde 3-phosphate + Orthophosphate + NAD+ <=> 3-Phospho-D-glyceroyl phosphate + NADH + H+ (R01061, EC 1.2.1.12). Catalysed by glyceraldehyde 3-phosphate dehydrogenase (phosphorylating): PSH57_09120, gap (PSH57_22390).
(5) 3-Phospho-D-glyceroyl phosphate => 3-Phospho-D-glycerate. ATP + 3-Phospho-D-glycerate <=> ADP + 3-Phospho-D-glyceroyl phosphate (R01512, EC 2.7.2.3). Catalysed by phosphoglycerate kinase: PSH57_26830.

Galactose degradation, Leloir pathway, galactose => alpha-D-glucose-1P (module M00632, partly present):
(1) D-Galactose <=> alpha-D-Galactose (R10619, EC 5.1.3.3). Catalysed by aldose 1-epimerase: PSH57_10030, PSH57_14315, PSH57_16620.
(2) alpha-D-Galactose => alpha-D-Galactose 1-phosphate. Reaction R01092. No gene is listed for this step.
(3) alpha-D-Galactose 1-phosphate + UDP-glucose <=> UDP-alpha-D-galactose + D-Glucose 1-phosphate. Reaction R00955. No gene is listed for this step.
(4) UDP-alpha-D-galactose <=> UDP-glucose. UDP-glucose <=> UDP-alpha-D-galactose (R00291, EC 5.1.3.2). Catalysed by UDP-glucose 4-epimerase: PSH57_25665.

Further reactions:
* D-Galactose => D-Galactono-1,4-lactone. D-Galactose + NAD+ <=> D-Galactono-1,4-lactone + NADH + H+ (R01094, EC 1.1.1.48). Catalysed by D-galactose 1-dehydrogenase: PSH57_16325.
* D-Galactose => D-Galactono-1,4-lactone. D-Galactose + NADP+ <=> D-Galactono-1,4-lactone + NADPH + H+ (R01097, EC 1.1.1.48). Catalysed by D-galactose 1-dehydrogenase: PSH57_16325.
* alpha-D-Glucose <=> alpha-D-Glucose 6-phosphate. ATP + alpha-D-Glucose <=> ADP + alpha-D-Glucose 6-phosphate (R01786, EC 2.7.1.2). Catalysed by glucokinase: PSH57_22380.
* D-Glucose 1-phosphate <=> UDP-glucose. UTP + D-Glucose 1-phosphate <=> Diphosphate + UDP-glucose (R00289, EC 2.7.7.9). Catalysed by UTP--glucose-1-phosphate uridylyltransferase: galU (PSH57_16815).
* D-Glucose 1-phosphate <=> alpha-D-Glucose 6-phosphate (R00959, EC 5.4.2.2). Catalysed by phosphoglucomutase: pgm (PSH57_14380).

Modules complete in this genome:
* Galactonate degradation, De Ley-Doudoroff pathway, galactonate => glycerate-3P (M00552)
